A KEGG organism pathway
Organism: Helianthus annuus (common sunflower) (Eukaryotes > Plants > Eudicots > Daisy family)
Projected from a reference pathway through KEGG orthologs, so not all of it need apply to this organism.

## Reactions
- (6E)-8-Hydroxygeraniol => (6E)-8-Oxogeranial. (6E)-8-Hydroxygeraniol + 2 NADP+ <=> (6E)-8-Oxogeranial + 2 NADPH + 2 H+ (R08499, EC 1.1.1.324). Catalysed by 8-hydroxygeraniol dehydrogenase: 110867821, 110867822, 110867824.
- (-)-Menthone => (+)-Neomenthol. (+)-Neomenthol + NADP+ <=> (-)-Menthone + NADPH + H+ (R02548, EC 1.1.1.208). Catalysed by (+)-neomenthol dehydrogenase: 110864384, 110864387, 110866185, 110866436, 110867944, 110899169, 110911743, 110915280, 110915281, 110916832, 110916833, 110921308, 110931973, 110937442, 110937445, 110937451, 110937452, 110939881.

Name of this pathway: Monoterpenoid biosynthesis - Helianthus annuus (common sunflower)
KEGG pathway han00902
Class: Metabolism > Metabolism of terpenoids and polyketides

Monoterpenoids (C10 terpenoids) are a group of terpenoids consisting of two isoprene units. They are derived from geranyl diphosphate (GPP). Most monoterpenoids are volatile oils with highly distinctive aromas and flavors, such as essential oils, turpentine, and oleoresins of coniferous plants. This map shows some examples. The monoterpene ketone l-menthone is specifically converted to l-menthol and d-neomenthol in mature peppermint leaves. The iridoids constitute a family of highly oxygenated monoterpenes, mixtures of which are present in many medicinal plants, such as valerian. They are derived from geraniol or nerol via oxidation of a terminal methyl group. The cyclopentane ring of loganin can itself be cleaved in a further P450-dependent step, leading to secologanin, which provides the carbon skeleton for many powerfully bioactive secondary metabolites of indole alkaloids.
